Organism: Triticum aestivum
Source: PlantRegMap (part 11 of 15)

Genes with the motif in their promoter, continued:
Traes_5BL_6E77F2A0D Traes_5BL_6E7A255A7 Traes_5BL_6F5717D80 Traes_5BL_6F9A8B375 Traes_5BL_700283665 Traes_5BL_7022275D1 Traes_5BL_70A38340E Traes_5BL_70BAAC7DE Traes_5BL_7142C0FF7 Traes_5BL_7162BB735 Traes_5BL_71A26111C Traes_5BL_72337D37D Traes_5BL_72579DBC0 Traes_5BL_72BE1350E Traes_5BL_74ADA2249 Traes_5BL_74ADA22491 Traes_5BL_75DD32BF7 Traes_5BL_76435E271 Traes_5BL_766642772 Traes_5BL_769E8EB68 Traes_5BL_776CDD034 Traes_5BL_77A44D868 Traes_5BL_77C8E7026 Traes_5BL_7847E8DB3 Traes_5BL_789D7CA6E
Traes_5BL_798C774E2 Traes_5BL_79B792C51 Traes_5BL_7A5C5CCCB Traes_5BL_7A5C5CCCB1 Traes_5BL_7A80FE487 Traes_5BL_7AA2C52BB Traes_5BL_7C3E4FB65 Traes_5BL_7D25D704A Traes_5BL_7D38CC007 Traes_5BL_7D86C5969 Traes_5BL_7D8B2558B Traes_5BL_7D8CED1FF Traes_5BL_7DD96EC3F Traes_5BL_7F0D3CF82 Traes_5BL_7F231B432 Traes_5BL_7F59B65A3 Traes_5BL_7F84602F3 Traes_5BL_7FC7A2805 Traes_5BL_7FCBE0786 Traes_5BL_80380D7C2 Traes_5BL_803BDFEC8 Traes_5BL_808C38034 Traes_5BL_808F1FE11 Traes_5BL_808FF9377 Traes_5BL_80B490E25
Traes_5BL_80D0A250C Traes_5BL_81A75A326 Traes_5BL_81C21388D Traes_5BL_81EDE2391 Traes_5BL_81F00581B Traes_5BL_8228EA2EC Traes_5BL_822E93154 Traes_5BL_8255E0C66 Traes_5BL_82626DD6E Traes_5BL_82697AC2F Traes_5BL_831073124 Traes_5BL_833F9BBCA Traes_5BL_839A94309 Traes_5BL_83D484C97 Traes_5BL_84549CB3E Traes_5BL_8512C24F7 Traes_5BL_852C4D56F Traes_5BL_85AAC3436 Traes_5BL_85CC880D8 Traes_5BL_85E599AA7 Traes_5BL_8601EC2E0 Traes_5BL_86A6A1185 Traes_5BL_86CA8C1DD Traes_5BL_86CCF80B0 Traes_5BL_8762AB763
Traes_5BL_879BE91E41 Traes_5BL_87B2B02B0 Traes_5BL_881B53ED0 Traes_5BL_88236D093 Traes_5BL_886775D46 Traes_5BL_88C427BC4 Traes_5BL_8913BB15E Traes_5BL_894A998F4 Traes_5BL_8965F0A35 Traes_5BL_8A21BCC69 Traes_5BL_8A9623F4F Traes_5BL_8ABF07777 Traes_5BL_8ACC7B4DE Traes_5BL_8B491EFF2 Traes_5BL_8B6FE75D7 Traes_5BL_8BAA498F1 Traes_5BL_8BCE2D83D Traes_5BL_8BE382FE3 Traes_5BL_8C17DD1C4 Traes_5BL_8C4C32086 Traes_5BL_8CA38DD44 Traes_5BL_8CB7AC704 Traes_5BL_8CD7B8172 Traes_5BL_8D09E170B Traes_5BL_8D7CE9CF9
Traes_5BL_8E3DB8B71 Traes_5BL_8EF4BDC33 Traes_5BL_8F04303FE Traes_5BL_8F11FD1A0 Traes_5BL_8F67396AE Traes_5BL_8F6A371C1 Traes_5BL_8F9D4C18B Traes_5BL_8FD3E826D Traes_5BL_9010C082A Traes_5BL_9026A429E Traes_5BL_9059C131F Traes_5BL_909C78B37 Traes_5BL_90D8A7802 Traes_5BL_90FA336C8 Traes_5BL_90FC7AB89 Traes_5BL_91A57CFD8 Traes_5BL_91E309F42 Traes_5BL_92159B5D4 Traes_5BL_922358DB7 Traes_5BL_928131264 Traes_5BL_92F1359EE Traes_5BL_9301BD154 Traes_5BL_93F0F3F5D Traes_5BL_94612A973 Traes_5BL_94C5B581B
Traes_5BL_94E56D1201 Traes_5BL_94F8310B1 Traes_5BL_95738546D Traes_5BL_95741B6E9 Traes_5BL_957667409 Traes_5BL_95A60AC19 Traes_5BL_96168878F Traes_5BL_96168878F1 Traes_5BL_964089395 Traes_5BL_9663AB85C Traes_5BL_969A98949 Traes_5BL_9748993EC1 Traes_5BL_983BE73F5 Traes_5BL_9868BB79F Traes_5BL_986E607A5 Traes_5BL_98C81376C Traes_5BL_990470B16 Traes_5BL_999585B72 Traes_5BL_9A27C4A75 Traes_5BL_9AAD8D87B Traes_5BL_9AE0A8F6F Traes_5BL_9B20DC2C0 Traes_5BL_9BFCEB460 Traes_5BL_9C1504362 Traes_5BL_9C24BFD66
Traes_5BL_9C3DE77C6 Traes_5BL_9C722323F Traes_5BL_9C9CDAC7C Traes_5BL_9D7ABCE22 Traes_5BL_9D7EC3321 Traes_5BL_9DCE48BD2 Traes_5BL_9E36E17121 Traes_5BL_9E42C04E0 Traes_5BL_9E5D0BC0C Traes_5BL_9E7F09A39 Traes_5BL_9ED6F7F95 Traes_5BL_9EDCFE72A Traes_5BL_9EF99EDD3 Traes_5BL_9F8187181 Traes_5BL_9FB18B8F8 Traes_5BL_9FB490A0A Traes_5BL_9FDF53F78 Traes_5BL_A145F5B1F Traes_5BL_A1836F2D7 Traes_5BL_A1D3A3447 Traes_5BL_A2445525C Traes_5BL_A26702729 Traes_5BL_A295F6A2F Traes_5BL_A2F8DBD92 Traes_5BL_A3467C588
Traes_5BL_A37E30ED0 Traes_5BL_A38D1154E Traes_5BL_A3BE98CBD Traes_5BL_A416D5654 Traes_5BL_A41EEE3AD Traes_5BL_A4A9EDA2E Traes_5BL_A4B8421A7 Traes_5BL_A64EEA2EE Traes_5BL_A6A747ACA Traes_5BL_A6C9022BD Traes_5BL_A82FE5ABC Traes_5BL_A832F6F2B Traes_5BL_A847CD732 Traes_5BL_A87DEB201 Traes_5BL_A89BFEF6C Traes_5BL_A8C19DCED Traes_5BL_A8C19DCED1 Traes_5BL_A8D1D2178 Traes_5BL_A947E78F3 Traes_5BL_A9BFB8F58 Traes_5BL_A9D6A8D39 Traes_5BL_A9E0E0564 Traes_5BL_AA00F9B3E Traes_5BL_AA5D6018A Traes_5BL_AA69820C5
Traes_5BL_AAD137CCF Traes_5BL_AB5F84D62 Traes_5BL_AC9F4DF0A Traes_5BL_ACA4BA13C Traes_5BL_ACCC73C8B Traes_5BL_AD13C503B Traes_5BL_AD1AE3C44 Traes_5BL_AD734CCEF Traes_5BL_AD9E49059 Traes_5BL_ADBD75279 Traes_5BL_AE6D54F4B Traes_5BL_AE8250D12 Traes_5BL_AE99FDF89 Traes_5BL_AEAB6BDAB Traes_5BL_AED68C680 Traes_5BL_AEEB6621B Traes_5BL_AEFD946B2 Traes_5BL_AF1D10B40 Traes_5BL_AF29F56C1 Traes_5BL_AF67BF4C6 Traes_5BL_AF9E1AF2F Traes_5BL_AFCE57505 Traes_5BL_AFDE9FA98 Traes_5BL_B013EB81C Traes_5BL_B05067433
Traes_5BL_B083A1243 Traes_5BL_B11045377 Traes_5BL_B1986DF6E Traes_5BL_B1B876BCF Traes_5BL_B1F1A4CFF Traes_5BL_B21FD92F9 Traes_5BL_B250A6E50 Traes_5BL_B25BA4447 Traes_5BL_B2ADD6C38 Traes_5BL_B2CF6373D Traes_5BL_B39EC36F0 Traes_5BL_B3B9DFFD0 Traes_5BL_B3C301E2D Traes_5BL_B3E5A2386 Traes_5BL_B3E9CF9DC Traes_5BL_B3F9DCDBE Traes_5BL_B41353A2A Traes_5BL_B477B88E5 Traes_5BL_B5395A54A Traes_5BL_B58B3CA87 Traes_5BL_B58E08F2F Traes_5BL_B5C7B57DB Traes_5BL_B6051DD37 Traes_5BL_B62294C77 Traes_5BL_B63FF255C
Traes_5BL_B6A784025 Traes_5BL_B6C71B544 Traes_5BL_B773267F4 Traes_5BL_B84D64E12 Traes_5BL_B8C0165D2 Traes_5BL_B8C3AE4A5 Traes_5BL_B8DA1E400 Traes_5BL_B8EAABC73 Traes_5BL_B94B6FD53 Traes_5BL_B978074E7 Traes_5BL_B97868299 Traes_5BL_B98442666 Traes_5BL_B9DD3E76F Traes_5BL_BA20DE6DD Traes_5BL_BAEA21F06 Traes_5BL_BB574E77D Traes_5BL_BB817148A Traes_5BL_BBF7FDD73 Traes_5BL_BC39BD5B7 Traes_5BL_BCA852AC9 Traes_5BL_BCA9D4B2F Traes_5BL_BCBE66F1D Traes_5BL_BD4523919 Traes_5BL_BD895CF84 Traes_5BL_BDBA68122
Traes_5BL_BE78500E7 Traes_5BL_BEE0B65AC Traes_5BL_BF6BA47D7 Traes_5BL_BFB8343D6 Traes_5BL_C02AFB6C4 Traes_5BL_C08428870 Traes_5BL_C0FFD3B02 Traes_5BL_C14CECDAC Traes_5BL_C1D0FDB41 Traes_5BL_C1E5BBED1 Traes_5BL_C27E18BAB Traes_5BL_C330C8714 Traes_5BL_C3F7AE6C8 Traes_5BL_C3FDCBE71 Traes_5BL_C42879463 Traes_5BL_C43CADB04 Traes_5BL_C49CC9DD6 Traes_5BL_C4A77F5DB Traes_5BL_C51074C3D Traes_5BL_C5122FD20 Traes_5BL_C52B9C76B Traes_5BL_C62B7D306 Traes_5BL_C66D2A645 Traes_5BL_C70BAEA02 Traes_5BL_C72EFF92F
Traes_5BL_C753673FD Traes_5BL_C863F7FA0 Traes_5BL_C97060066 Traes_5BL_C9B907B86 Traes_5BL_C9F29F52F Traes_5BL_CA57AEED6 Traes_5BL_CAB126794 Traes_5BL_CAC067A18 Traes_5BL_CB26F3E25 Traes_5BL_CB4717616 Traes_5BL_CB6155AD9 Traes_5BL_CB673B549 Traes_5BL_CBFAD4B59 Traes_5BL_CC18CAD72 Traes_5BL_CC5BEE88D Traes_5BL_CC8317627 Traes_5BL_CD63F1B59 Traes_5BL_CD9341A13 Traes_5BL_CD93C29F2 Traes_5BL_CE6EA4264 Traes_5BL_CE73B6BFF Traes_5BL_CF0070752 Traes_5BL_CF220A5D9 Traes_5BL_CF41A0816 Traes_5BL_CF5A8348D
Traes_5BL_D02D9F87D Traes_5BL_D08E8FE65 Traes_5BL_D08E8FE651 Traes_5BL_D12151D1D Traes_5BL_D15EA2DA6 Traes_5BL_D190954CB Traes_5BL_D2E15A722 Traes_5BL_D31CDEC04 Traes_5BL_D38C81E4C Traes_5BL_D412D28CC Traes_5BL_D42BB7A0C Traes_5BL_D42D76D93 Traes_5BL_D45BBFEBC Traes_5BL_D4625FF94 Traes_5BL_D4B6EE334 Traes_5BL_D4E7387C9 Traes_5BL_D4F89C0CE Traes_5BL_D4FC7A600 Traes_5BL_D509A06B4 Traes_5BL_D526A626E Traes_5BL_D5F4C9608 Traes_5BL_D6D4CB377 Traes_5BL_D7139B3B1 Traes_5BL_D73B30487 Traes_5BL_D749C6829
Traes_5BL_D7BE0A670 Traes_5BL_D82BC523A Traes_5BL_D84DCBB4A Traes_5BL_D87CC26FE Traes_5BL_D90DA4D36 Traes_5BL_D9C61AD7F Traes_5BL_DA36E44C4 Traes_5BL_DA36E44C41 Traes_5BL_DA4CA26BA Traes_5BL_DA5693099 Traes_5BL_DAC86D2D5 Traes_5BL_DB4FAD693 Traes_5BL_DBC5D12AB Traes_5BL_DBE7485B1 Traes_5BL_DBF37656E Traes_5BL_DD0352E4C Traes_5BL_DD85571B0 Traes_5BL_DD9352A00 Traes_5BL_DE7A0672E Traes_5BL_DF3D82D2B Traes_5BL_DF44499A6 Traes_5BL_DF44499A61 Traes_5BL_DF8C0753E Traes_5BL_DFA290F33 Traes_5BL_E07D5AB8C
Traes_5BL_E0FF3784C Traes_5BL_E1212466B Traes_5BL_E16E15CFB Traes_5BL_E17ABC728 Traes_5BL_E1A888BDA Traes_5BL_E1D576C2A Traes_5BL_E294922A9 Traes_5BL_E2A5162A3 Traes_5BL_E2B828DE8 Traes_5BL_E2E0C1A3F Traes_5BL_E306D3A27 Traes_5BL_E306D3A271 Traes_5BL_E38EF34AC Traes_5BL_E3B7F2A3D Traes_5BL_E48CF8316 Traes_5BL_E4BE45756 Traes_5BL_E654B7341 Traes_5BL_E6AE1E531 Traes_5BL_E6B333A2F Traes_5BL_E6F80E0E3 Traes_5BL_E7A2ECB48 Traes_5BL_E7AC2EE63 Traes_5BL_E7F873E45 Traes_5BL_E842A7F9E Traes_5BL_E87471CC0
Traes_5BL_E8D36EEA8 Traes_5BL_E93713C14 Traes_5BL_E99B4DCCB Traes_5BL_EA7F0D14E Traes_5BL_EA9DA9111 Traes_5BL_EB05716F5 Traes_5BL_EB3A45005 Traes_5BL_EB89B8DB4 Traes_5BL_EBF8A92A9 Traes_5BL_EC508841D Traes_5BL_EC8906F89 Traes_5BL_ED521656E1 Traes_5BL_EDB0BE7A5 Traes_5BL_EE0F105C0 Traes_5BL_EE25CD53E Traes_5BL_EE6DFB02B Traes_5BL_EE791D419 Traes_5BL_EEB05697F Traes_5BL_EEB8BBB6B Traes_5BL_EF07069FC Traes_5BL_EF1AD9740 Traes_5BL_EF1BD7E85 Traes_5BL_EF8F0080B Traes_5BL_EF978CACB Traes_5BL_F0753C99F
Traes_5BL_F0CFD6E05 Traes_5BL_F0FC14B2A Traes_5BL_F112FA40E Traes_5BL_F2193F0FA Traes_5BL_F258582BB Traes_5BL_F2DCFA9C9 Traes_5BL_F312E36F7 Traes_5BL_F33A999E9 Traes_5BL_F350FAA7B Traes_5BL_F359B201A Traes_5BL_F361784D1 Traes_5BL_F36388166 Traes_5BL_F36EFD5BA Traes_5BL_F43BDBCB9 Traes_5BL_F48317F91 Traes_5BL_F4A78F74C Traes_5BL_F573080E8 Traes_5BL_F5A06AA29 Traes_5BL_F5AADDAC5 Traes_5BL_F5F1C8386 Traes_5BL_F611D65E0 Traes_5BL_F6BC648F3 Traes_5BL_F6D608CFA Traes_5BL_F75A6311C Traes_5BL_F770B58BC
Traes_5BL_F7FF5F98C Traes_5BL_F892F7269 Traes_5BL_F8D25EED7 Traes_5BL_F8DD28285 Traes_5BL_F8ECD7044 Traes_5BL_F9299E729 Traes_5BL_F977DE803 Traes_5BL_FB4EDEA83 Traes_5BL_FB6FB75D9 Traes_5BL_FB8D81F20 Traes_5BL_FBF2FF054 Traes_5BL_FC17DA5AF Traes_5BL_FC4E5FB7C Traes_5BL_FC55C864D Traes_5BL_FC6D84B39 Traes_5BL_FCA06CE1F Traes_5BL_FCB1625F3 Traes_5BL_FCC51E166 Traes_5BL_FCDAFE3CC Traes_5BL_FD0EDD217 Traes_5BL_FD85C47AE Traes_5BL_FE2CADC31 Traes_5BL_FF5166D34 Traes_5BL_FF9AA4B58 Traes_5BL_FFAC5D8F1
Traes_5BL_FFE025D17 Traes_5BL_FFF5B18E1 Traes_5BS_003DDE94D Traes_5BS_023AB8CF3 Traes_5BS_060785740 Traes_5BS_0696B0238 Traes_5BS_06FF08B85 Traes_5BS_0736D4AEA Traes_5BS_0740DBBB0 Traes_5BS_0864680B31 Traes_5BS_09003FAF3 Traes_5BS_097876F2E Traes_5BS_0A799BA9E Traes_5BS_0BE445E96 Traes_5BS_0C1BA9F0E Traes_5BS_0DED3EDB6 Traes_5BS_0E20F22E0 Traes_5BS_0F66C6171 Traes_5BS_10E30C27E Traes_5BS_138B56F09 Traes_5BS_169B439C9 Traes_5BS_199E47242 Traes_5BS_1A4DBC727 Traes_5BS_1D2221052 Traes_5BS_1D48196EC
Traes_5BS_1FBCF7ECE Traes_5BS_210B7C3A4 Traes_5BS_21B778BDB Traes_5BS_21DB43EC2 Traes_5BS_2318BDAA8 Traes_5BS_24E6B4649 Traes_5BS_261B58A2E Traes_5BS_262C70465 Traes_5BS_263D46511 Traes_5BS_277280744 Traes_5BS_2A0BD72CE Traes_5BS_2C2072466 Traes_5BS_2CB91C54A Traes_5BS_30EC15D1F Traes_5BS_31CD3BB2E Traes_5BS_33BB09500 Traes_5BS_3434AA1E9 Traes_5BS_34FFDFD66 Traes_5BS_34FFDFD661 Traes_5BS_360DD5644 Traes_5BS_3770153FF Traes_5BS_3908F9193 Traes_5BS_39093EEF6 Traes_5BS_39B20151B Traes_5BS_3A21FAA5D
Traes_5BS_3A3CD9B1F Traes_5BS_3B409615C Traes_5BS_3EF605D3A Traes_5BS_40260C234 Traes_5BS_4179BB1C5 Traes_5BS_422747DBD Traes_5BS_44E811FEB Traes_5BS_456F768C0 Traes_5BS_45A326A9F Traes_5BS_46788BF6E Traes_5BS_46B8030E9 Traes_5BS_476BDA105 Traes_5BS_4A46C4091 Traes_5BS_4A46C40911 Traes_5BS_4A76DFF41 Traes_5BS_4A9227BEE Traes_5BS_4AD5BD777 Traes_5BS_4B766CCAB Traes_5BS_4D9778250 Traes_5BS_4D9BE1834 Traes_5BS_4DFDF833A Traes_5BS_5192ACC61 Traes_5BS_52FCD390F Traes_5BS_5361C483D Traes_5BS_55D3CCDBC
Traes_5BS_56822FC9B Traes_5BS_56C3CD7DA Traes_5BS_5775CC444 Traes_5BS_577D58A57 Traes_5BS_585ED2003 Traes_5BS_587DA8974 Traes_5BS_5B2E99702 Traes_5BS_5C3BA5328 Traes_5BS_5CC0002C2 Traes_5BS_5CD197669 Traes_5BS_5E1A81C3F Traes_5BS_5E2C47A23 Traes_5BS_5E8A2DA07 Traes_5BS_61523D75B Traes_5BS_62E8B62EE Traes_5BS_65075BADD Traes_5BS_65843C3D8 Traes_5BS_66AB0E26B Traes_5BS_6728B287D Traes_5BS_676084076 Traes_5BS_69B892CC4 Traes_5BS_69F251543 Traes_5BS_6A4317851 Traes_5BS_6A8E5E61E Traes_5BS_6B30844DF
Traes_5BS_6BBFCF0D0 Traes_5BS_6E1976090 Traes_5BS_710D95AB5 Traes_5BS_712780763 Traes_5BS_713A46450 Traes_5BS_7147F1AEC Traes_5BS_71BCDDB09 Traes_5BS_736E9D9B4 Traes_5BS_73AE94403 Traes_5BS_782ADBC95 Traes_5BS_7B98BAECC Traes_5BS_7DDBE5B89 Traes_5BS_7E933EBDC Traes_5BS_7FC36D34B Traes_5BS_82133897D Traes_5BS_8244C1D29 Traes_5BS_8351EFCCA Traes_5BS_86C1C9A9F Traes_5BS_88539FDBC Traes_5BS_886AB1310 Traes_5BS_89407615E Traes_5BS_89A86349E Traes_5BS_8B9295B44 Traes_5BS_8D0EB1F46 Traes_5BS_904E61885
Traes_5BS_906B4AA3A Traes_5BS_90796C6CA Traes_5BS_92F775461 Traes_5BS_93C66175D Traes_5BS_93D7FCCD8 Traes_5BS_93E84E330 Traes_5BS_940DB64ED Traes_5BS_9567922F7 Traes_5BS_9584239E51 Traes_5BS_95A52A87F Traes_5BS_963A8343C Traes_5BS_963BC6D85 Traes_5BS_99626B0B6 Traes_5BS_9A9B26465 Traes_5BS_9B199BDA9 Traes_5BS_9BB979CB4 Traes_5BS_9CF08E4C9 Traes_5BS_9DF49D4F4 Traes_5BS_9F043AE17 Traes_5BS_9FE1E88B8 Traes_5BS_A0C14702C Traes_5BS_A109FECB1 Traes_5BS_A25E98AD0 Traes_5BS_A3584885A1 Traes_5BS_A3BFE872B
Traes_5BS_A4B629458 Traes_5BS_A5168C78D Traes_5BS_A65C636E2 Traes_5BS_A7E362331 Traes_5BS_A8ACF02B1 Traes_5BS_A8ACF02B11 Traes_5BS_A8B36F5E6 Traes_5BS_A9F02EE58 Traes_5BS_AAFEFA59A Traes_5BS_ABCFE4C98 Traes_5BS_ABD5618471 Traes_5BS_ACBC9FD12 Traes_5BS_AE79E175F Traes_5BS_AE8F8B4E8 Traes_5BS_B2D28E838 Traes_5BS_B4E639702 Traes_5BS_B50671EE7 Traes_5BS_B5A6A3EF7 Traes_5BS_B617B3E54 Traes_5BS_B626C522B Traes_5BS_B6926088C Traes_5BS_B72CD04F2 Traes_5BS_B76C6657A Traes_5BS_B7F04C1A5 Traes_5BS_B86FEC403
Traes_5BS_B919DD5ED Traes_5BS_B9830986D Traes_5BS_BA048F803 Traes_5BS_BA5675E0D Traes_5BS_BC3EE02DE Traes_5BS_BCC1B9791 Traes_5BS_BD87F493E Traes_5BS_BF3C2FF6B Traes_5BS_C088FFD8B Traes_5BS_C2ECA1414 Traes_5BS_C460CEDFB Traes_5BS_C64E893BD Traes_5BS_C78072A98 Traes_5BS_C7C851DA9 Traes_5BS_C7EF934C9 Traes_5BS_C8CC4CAE0 Traes_5BS_CA3861F72 Traes_5BS_CC1432646 Traes_5BS_CDB9545BD Traes_5BS_CF5D8B583 Traes_5BS_D0E44C5C7 Traes_5BS_D120E428B Traes_5BS_D2AE7A70A Traes_5BS_D585604F3 Traes_5BS_D69BF925F
Traes_5BS_D868C7CAC Traes_5BS_D8E13BD7B Traes_5BS_DA5941467 Traes_5BS_DB59E1AE8 Traes_5BS_DCBFBFD16 Traes_5BS_DD8CB5574 Traes_5BS_DE1CD2DA4 Traes_5BS_DFCC9863A Traes_5BS_E05E49806 Traes_5BS_E2116F66A Traes_5BS_E2AE92E3C Traes_5BS_E3551E5201 Traes_5BS_E431D5D9D Traes_5BS_E4348114B Traes_5BS_E4C7132A1 Traes_5BS_E811B7862 Traes_5BS_EAD37A091 Traes_5BS_EB206B8BC Traes_5BS_EB8CF1AF2 Traes_5BS_EB8CF1AF21 Traes_5BS_EC0763430 Traes_5BS_ED54C58C5 Traes_5BS_EEE0BD0A3 Traes_5BS_EFE196D2A Traes_5BS_F00ABC488
Traes_5BS_F059757AF Traes_5BS_F0D615B8F Traes_5BS_F30056AB3 Traes_5BS_F36388166 Traes_5BS_F51F454B1 Traes_5BS_F5683D9E0 Traes_5BS_F6294ED5B Traes_5BS_F80F165D2 Traes_5BS_F8AE57137 Traes_5BS_F93273CED Traes_5BS_FA4FB4023 Traes_5BS_FBF4D0207 Traes_5BS_FD73B7A4F Traes_5BS_FDC0898C7 Traes_5BS_FF3BC8052 Traes_5BS_FF7D3041F Traes_5DL_003CAA089 Traes_5DL_005C3CEF8 Traes_5DL_00B7CEF69 Traes_5DL_00CC4EBD8 Traes_5DL_01276DBB8 Traes_5DL_02697E6AB Traes_5DL_029F13A75 Traes_5DL_02D67991C Traes_5DL_02EA1B239
Traes_5DL_02F607510 Traes_5DL_03B12E6F4 Traes_5DL_041238B25 Traes_5DL_045743720 Traes_5DL_045B970AE Traes_5DL_04753421E Traes_5DL_04A93DD74 Traes_5DL_057E08580 Traes_5DL_058D57FBD Traes_5DL_05EE63E0B Traes_5DL_0608563FA Traes_5DL_075EEE98A Traes_5DL_076228B2B Traes_5DL_092BC8C4E Traes_5DL_095103FA2 Traes_5DL_09AF92311 Traes_5DL_09DADE7DA Traes_5DL_0A350E830 Traes_5DL_0A7630D1E Traes_5DL_0A9F2548F Traes_5DL_0B101612E Traes_5DL_0B4BA2644 Traes_5DL_0B769D390 Traes_5DL_0B781302F Traes_5DL_0BA03F514
Traes_5DL_0BDDB3ADF Traes_5DL_0BE2B1D42 Traes_5DL_0BF6684F3 Traes_5DL_0DA1FAFE8 Traes_5DL_0E369E1FC Traes_5DL_0E4FC1265 Traes_5DL_0E8610152 Traes_5DL_0E87C99E1 Traes_5DL_0EE784DD9 Traes_5DL_0F002552F Traes_5DL_0F6643552 Traes_5DL_0F9BD8A52 Traes_5DL_10FA5B3DF Traes_5DL_1170F57B2 Traes_5DL_1178D0857 Traes_5DL_11A35E16D Traes_5DL_1299E23A4 Traes_5DL_13706ACAF Traes_5DL_13DA2CD69 Traes_5DL_145470D85 Traes_5DL_1473237DA Traes_5DL_14E64F263 Traes_5DL_1508FA05C Traes_5DL_1561C3F21 Traes_5DL_15FEB4017
Traes_5DL_16454EBF2 Traes_5DL_167F3C3CA Traes_5DL_16E4D57D1 Traes_5DL_178A0B0F5 Traes_5DL_17A1AF8CC Traes_5DL_17F871CEA Traes_5DL_184735C63 Traes_5DL_1861C7DC5 Traes_5DL_18B7C708D Traes_5DL_18BAC7BAD Traes_5DL_18F2E78E0 Traes_5DL_1913CB542 Traes_5DL_191C18950 Traes_5DL_1B761B6EE Traes_5DL_1C47B4421 Traes_5DL_1C6A8C773 Traes_5DL_1CD013FAD Traes_5DL_1CD1BF5D7 Traes_5DL_1CF8096A9 Traes_5DL_1CFC72F63 Traes_5DL_1F300A759 Traes_5DL_1F83C9D99 Traes_5DL_1FF6005E4 Traes_5DL_202C5B429 Traes_5DL_2054A21EE
Traes_5DL_206E807A4 Traes_5DL_20774ADF2 Traes_5DL_208B928A8 Traes_5DL_20FF8C565 Traes_5DL_21380EF16 Traes_5DL_21529A726 Traes_5DL_2196AFF0C Traes_5DL_223D601F3 Traes_5DL_22AD7AFC5 Traes_5DL_230E818AD Traes_5DL_23458B3EB Traes_5DL_239C8A682 Traes_5DL_23B71F277 Traes_5DL_23D720B3B Traes_5DL_242FBDF21 Traes_5DL_24C27A986 Traes_5DL_250977386 Traes_5DL_253F5193A Traes_5DL_25A5AE186 Traes_5DL_25EEE2260 Traes_5DL_25F045F32 Traes_5DL_267B28D66 Traes_5DL_268762B41 Traes_5DL_26C867084 Traes_5DL_26D7767C0
Traes_5DL_27372150C Traes_5DL_2777A7F49 Traes_5DL_277B71A63 Traes_5DL_27DFF64C6 Traes_5DL_27E86A902 Traes_5DL_2853356CE Traes_5DL_28683B290 Traes_5DL_298BDEE72 Traes_5DL_2A0F00A38 Traes_5DL_2A452D09D Traes_5DL_2ACC7E881 Traes_5DL_2ADCB64B3 Traes_5DL_2BDBA4637 Traes_5DL_2C8D8B8CF Traes_5DL_2CF55DD05 Traes_5DL_2D0C11D58 Traes_5DL_2D0D83A55 Traes_5DL_2D40AC463 Traes_5DL_2D4D9AB25 Traes_5DL_2DA7710CE Traes_5DL_2DAD5063B Traes_5DL_2DC4E9D90 Traes_5DL_2DC4E9D901 Traes_5DL_2E5C03D37 Traes_5DL_2ECC95D78
Traes_5DL_2EF28DE96 Traes_5DL_2F0E807B2 Traes_5DL_3047074E8 Traes_5DL_3057DE7CD Traes_5DL_306234946 Traes_5DL_309BCE305 Traes_5DL_3208D809A Traes_5DL_32522985E Traes_5DL_32C124242 Traes_5DL_33A7FAE43 Traes_5DL_33BEF3CA3 Traes_5DL_34DFCC9F1 Traes_5DL_354B64946 Traes_5DL_35568A706 Traes_5DL_35A992BC0 Traes_5DL_37162D107 Traes_5DL_3745180BF Traes_5DL_3839D83EB Traes_5DL_38FB75D98 Traes_5DL_398615728 Traes_5DL_39A15FAEC Traes_5DL_39B2E1085 Traes_5DL_3A965D7A6 Traes_5DL_3B0E69498 Traes_5DL_3B115C540
Traes_5DL_3B463825A Traes_5DL_3BD928E29 Traes_5DL_3C18BA8E0 Traes_5DL_3C2A32578 Traes_5DL_3C7813B54 Traes_5DL_3CC24CBBA Traes_5DL_3D188C339 Traes_5DL_3DEB057E7 Traes_5DL_3E2F93587 Traes_5DL_3E387C783 Traes_5DL_3E502A652 Traes_5DL_3E77D28A6 Traes_5DL_3E9D34976 Traes_5DL_3EA7A7EA2 Traes_5DL_3ECDA56661 Traes_5DL_416D7E460 Traes_5DL_41AEE3AD2 Traes_5DL_41FA2B379 Traes_5DL_4211ABEC3 Traes_5DL_42A6CC5FE Traes_5DL_431CCA490 Traes_5DL_43C7643F7 Traes_5DL_44017C8CE Traes_5DL_441DD388D Traes_5DL_449478BCB
Traes_5DL_451405F2E Traes_5DL_45488AE5E Traes_5DL_4584CE385 Traes_5DL_459051A69 Traes_5DL_45FE1799E Traes_5DL_462BFDCC5 Traes_5DL_463F81991 Traes_5DL_46A01A4E2 Traes_5DL_46C45EC36 Traes_5DL_46D39C394 Traes_5DL_46E3AC8D6 Traes_5DL_470406312 Traes_5DL_4737A907E Traes_5DL_47EBFD46B Traes_5DL_487C54CF8 Traes_5DL_488FBAEEC Traes_5DL_4A0A6443E Traes_5DL_4A559738A Traes_5DL_4B07965B3 Traes_5DL_4B4927090 Traes_5DL_4B8443BA3 Traes_5DL_4BAD7ACF5 Traes_5DL_4C2E23565 Traes_5DL_4C7C9A420 Traes_5DL_4CD7217C1
Traes_5DL_4D8D5ACA5 Traes_5DL_4DA1F29A4 Traes_5DL_4DB54FD3E Traes_5DL_4E67E0243 Traes_5DL_4ED866764 Traes_5DL_4FF7BA97B Traes_5DL_50C15318E Traes_5DL_50CF460AF Traes_5DL_50D6A231C Traes_5DL_50E35B4F3 Traes_5DL_50FF484BD Traes_5DL_514CC97C3 Traes_5DL_515DF8026 Traes_5DL_51643AC9F Traes_5DL_51681402F Traes_5DL_51E9FC7F9 Traes_5DL_538A91D19 Traes_5DL_53D0B5EED Traes_5DL_53DFA028D Traes_5DL_546404AFD Traes_5DL_552D892DE Traes_5DL_5597A11EC Traes_5DL_568959636 Traes_5DL_56AA11E4E Traes_5DL_5797A124C
Traes_5DL_584FFBACE Traes_5DL_58CE88F07 Traes_5DL_590431E44 Traes_5DL_5953A2C8B Traes_5DL_598E1FE48 Traes_5DL_59AAC9844 Traes_5DL_5A84B5972 Traes_5DL_5AA03E65E Traes_5DL_5B9166488 Traes_5DL_5C57666B9 Traes_5DL_5C618315E Traes_5DL_5CDA5ECA0 Traes_5DL_5CF73B088 Traes_5DL_5D40BDBE9 Traes_5DL_5D68B7181 Traes_5DL_5D984B791 Traes_5DL_5DA6E1A09 Traes_5DL_5DAC7A4CF Traes_5DL_5DDB200C5 Traes_5DL_5E1EF029C Traes_5DL_5E2AB0217 Traes_5DL_5E35DBD92 Traes_5DL_5E42F5410 Traes_5DL_5E97923F9 Traes_5DL_5ECA6F5B4
Traes_5DL_5EF05FA72 Traes_5DL_603FB8C76 Traes_5DL_6090C2D74 Traes_5DL_60B06B928 Traes_5DL_60D878F95 Traes_5DL_61539C61A Traes_5DL_62AE40EAD Traes_5DL_6354EC7C6 Traes_5DL_63F6E8668 Traes_5DL_643395978 Traes_5DL_643823248 Traes_5DL_6496B61C4 Traes_5DL_655FAEAE5 Traes_5DL_65603BD18 Traes_5DL_663A3480D Traes_5DL_66950E702 Traes_5DL_673EC3F07 Traes_5DL_67A6B8CEB Traes_5DL_67DDB5940 Traes_5DL_67EF60096 Traes_5DL_689B9D4FA Traes_5DL_689B9D4FA1 Traes_5DL_6909BF32B Traes_5DL_6997BB646 Traes_5DL_6A12758FC
Traes_5DL_6A65DA50B Traes_5DL_6A69A8075 Traes_5DL_6AB44B491 Traes_5DL_6B2118EC9 Traes_5DL_6B684FC0B Traes_5DL_6B948A353 Traes_5DL_6BAD9DCE4 Traes_5DL_6BE0C6BA9 Traes_5DL_6DEC2988C Traes_5DL_6E1D3C7CD Traes_5DL_6E2DD80321 Traes_5DL_6E360A62C Traes_5DL_6E6308953 Traes_5DL_6EA9B0076 Traes_5DL_6EB179C88 Traes_5DL_6F9693CD8 Traes_5DL_6FB7B7ECE Traes_5DL_71389BFD4 Traes_5DL_713BB9D8F Traes_5DL_7196046FD Traes_5DL_71E95AEF1 Traes_5DL_721AB0471 Traes_5DL_7222DCC39 Traes_5DL_722FB1E5C1 Traes_5DL_724CF18AE
Traes_5DL_73134803E Traes_5DL_733918213 Traes_5DL_7393C4E1E Traes_5DL_73CE92096 Traes_5DL_74A8F0652 Traes_5DL_7514D124D Traes_5DL_754BA80D0 Traes_5DL_7708E893A Traes_5DL_7735B6C19 Traes_5DL_7738A243C Traes_5DL_77859DB64 Traes_5DL_77A82463A Traes_5DL_788B106BB Traes_5DL_7907FFE85 Traes_5DL_79B0A5D49 Traes_5DL_7A35CD284 Traes_5DL_7A3A1FDF9 Traes_5DL_7B261BB16 Traes_5DL_7B3EC6D6D Traes_5DL_7BED2AD04 Traes_5DL_7CD048760 Traes_5DL_7D14C1A38 Traes_5DL_7D3A77359 Traes_5DL_7D8BA6E4E Traes_5DL_7DB30B711
Traes_5DL_7DB3B9A14 Traes_5DL_7F3ABFDD6 Traes_5DL_7F82EC4DE Traes_5DL_7F872A678 Traes_5DL_7F9051151 Traes_5DL_7FFD428CB Traes_5DL_8001F96F8 Traes_5DL_811A8382F Traes_5DL_82F8AB2EA Traes_5DL_830FD6224 Traes_5DL_834E4B05E Traes_5DL_835C03C28 Traes_5DL_83EA3B962 Traes_5DL_84C9B0461 Traes_5DL_84D258564 Traes_5DL_84F15233E Traes_5DL_8547B9A26 Traes_5DL_85A7A16F4 Traes_5DL_85C6DAE2F Traes_5DL_8629EC029 Traes_5DL_8646D5EC5 Traes_5DL_8666CEFB9 Traes_5DL_86E6B9648 Traes_5DL_86EFE90DB Traes_5DL_876F0FCBE
Traes_5DL_87C84EC83 Traes_5DL_8A69CE236 Traes_5DL_8ABCB84A7 Traes_5DL_8BBB72707 Traes_5DL_8BEEA07F8 Traes_5DL_8BFDC5A27 Traes_5DL_8C9EDF635 Traes_5DL_8CC6B405B Traes_5DL_8CDD6419F Traes_5DL_8D2F67120 Traes_5DL_8D3243357 Traes_5DL_8DB7678BC Traes_5DL_8DB7678BC1 Traes_5DL_8DB7678BC2 Traes_5DL_8E5507D16 Traes_5DL_8ED373628 Traes_5DL_8EE2C14D4 Traes_5DL_8FEBFC416 Traes_5DL_913F9E7E1 Traes_5DL_915A1730F1 Traes_5DL_91F71E89E Traes_5DL_92E11180F Traes_5DL_92E9067DE Traes_5DL_931B583F0 Traes_5DL_93336E10C
Traes_5DL_933F30593 Traes_5DL_934AD0677 Traes_5DL_936EC1B21 Traes_5DL_939F0D4E2 Traes_5DL_9425B1DC1 Traes_5DL_94E56D120 Traes_5DL_9567C90D1 Traes_5DL_95900F5DB Traes_5DL_95C0550E4 Traes_5DL_9608198EC Traes_5DL_9612880E0 Traes_5DL_969124A1E Traes_5DL_96E112714 Traes_5DL_96F9EED93 Traes_5DL_97FE5E33B Traes_5DL_983E3EDB0 Traes_5DL_991D44931 Traes_5DL_9935B1BF4 Traes_5DL_99B0AF349 Traes_5DL_9B33FEEAA Traes_5DL_9BFC56771 Traes_5DL_9C6AEC855 Traes_5DL_9CD4F8FE4 Traes_5DL_9CDB3E927 Traes_5DL_9D2643A18
Traes_5DL_9D4164773 Traes_5DL_9E57D5944 Traes_5DL_9F136D315 Traes_5DL_9FDCF5E9C Traes_5DL_A00EA04A2 Traes_5DL_A0466E751 Traes_5DL_A06F1CBF1 Traes_5DL_A0AEC0694 Traes_5DL_A17C50575 Traes_5DL_A1B162F8A Traes_5DL_A1EC85C30 Traes_5DL_A24584DE2 Traes_5DL_A25B08152 Traes_5DL_A2A5A19B4 Traes_5DL_A2F035707 Traes_5DL_A413B0834 Traes_5DL_A51A4C111 Traes_5DL_A51B486B2 Traes_5DL_A552ACFAF Traes_5DL_A5EFA1CE8 Traes_5DL_A603924D5 Traes_5DL_A685120FD Traes_5DL_A69E34227 Traes_5DL_A6B74DFE0 Traes_5DL_A6B7B0525
Traes_5DL_A711AB89A Traes_5DL_A74ADE428 Traes_5DL_A7B727074 Traes_5DL_A7D264077 Traes_5DL_A86B87602 Traes_5DL_A8BAD0EE1 Traes_5DL_A8D6AD482 Traes_5DL_A8E5FABDD Traes_5DL_AA17FD841 Traes_5DL_AB2DC15EC Traes_5DL_ABA42F725 Traes_5DL_ABE9659A2 Traes_5DL_AC607C4E9 Traes_5DL_AC71DE264 Traes_5DL_ACA9E9BD8 Traes_5DL_ACC3B2647 Traes_5DL_ACDE7FA74 Traes_5DL_ACE40E8ED Traes_5DL_AD12E6BC4 Traes_5DL_AD4335AE2 Traes_5DL_AE0397B8F Traes_5DL_AEF59DE90 Traes_5DL_AF1D10B40 Traes_5DL_AF68AD6FC Traes_5DL_AFDB303C7
Traes_5DL_B0059747E Traes_5DL_B04D3C3DF Traes_5DL_B05388270 Traes_5DL_B10237CBB Traes_5DL_B11BF1650 Traes_5DL_B14EBEE37 Traes_5DL_B1E6692B6 Traes_5DL_B23DF2D78 Traes_5DL_B272C3700 Traes_5DL_B27E96B65 Traes_5DL_B29C9023B Traes_5DL_B2F166A31 Traes_5DL_B325E87E3 Traes_5DL_B41A13020 Traes_5DL_B41DA6307 Traes_5DL_B453891B2 Traes_5DL_B49D156B7 Traes_5DL_B4F2EAE56 Traes_5DL_B5A2D9515 Traes_5DL_B5B881A34 Traes_5DL_B616BE491 Traes_5DL_B62A1D92C Traes_5DL_B6471A16A Traes_5DL_B66E17C84 Traes_5DL_B68664EFE
Traes_5DL_B68F9C403 Traes_5DL_B69423A67 Traes_5DL_B6AA2E24E Traes_5DL_B6CAFFB17 Traes_5DL_B74EDDE7F Traes_5DL_B76912F32 Traes_5DL_B7A987079 Traes_5DL_B83A30F03 Traes_5DL_B888E7A8A Traes_5DL_B8E1BC03B Traes_5DL_B97559817 Traes_5DL_BA3003BC6 Traes_5DL_BA4FE0FDA Traes_5DL_BA55B0B3A Traes_5DL_BA6A0FC20 Traes_5DL_BAC674E70 Traes_5DL_BAC674E701 Traes_5DL_BC501B3FC Traes_5DL_BC56DA92E Traes_5DL_BC8FD94D5 Traes_5DL_BC9110AE8 Traes_5DL_BCFE39D13 Traes_5DL_BD35E7EA3 Traes_5DL_BDDD63886 Traes_5DL_BE544F15F
Traes_5DL_BF4213CF4 Traes_5DL_BFB1E5328 Traes_5DL_BFD22B015 Traes_5DL_C05F32EE4 Traes_5DL_C0BE26770 Traes_5DL_C10A6C491 Traes_5DL_C201E3A0E1 Traes_5DL_C2517ED5B Traes_5DL_C334D859A Traes_5DL_C3AE031ED Traes_5DL_C3B688FE2 Traes_5DL_C43A2EA77 Traes_5DL_C43D3E77B Traes_5DL_C47F92764 Traes_5DL_C48FC795E Traes_5DL_C51700922 Traes_5DL_C53F6D298 Traes_5DL_C5780ABE7 Traes_5DL_C5D9E96D4 Traes_5DL_C5FF54754 Traes_5DL_C6B10AF61 Traes_5DL_C6BEFFD18 Traes_5DL_C70900421 Traes_5DL_C722DABCB Traes_5DL_C746E1CEC
Traes_5DL_C81F2CFD8 Traes_5DL_C8266ACBF Traes_5DL_C93181356 Traes_5DL_C9629897C Traes_5DL_CA4BE5971 Traes_5DL_CA819E71C Traes_5DL_CADFEAFEF Traes_5DL_CAF31A19B Traes_5DL_CAF80DFD8 Traes_5DL_CC2853B55 Traes_5DL_CCB946BB1 Traes_5DL_CCFE9C1D9 Traes_5DL_CD0F9AE04 Traes_5DL_CD95EFB8F Traes_5DL_CDF265E45 Traes_5DL_CDF98F11F1 Traes_5DL_CE81982AA Traes_5DL_CF14C84B5 Traes_5DL_CF299BAA0 Traes_5DL_CF49B4531 Traes_5DL_CF4B8CE36 Traes_5DL_CFFABFAA6 Traes_5DL_D04202A0A Traes_5DL_D0E16F980 Traes_5DL_D13283FA9
Traes_5DL_D16AAA6D5 Traes_5DL_D19F361B7 Traes_5DL_D1B60EB84 Traes_5DL_D1DBFD553 Traes_5DL_D24C1C645 Traes_5DL_D2F75A952 Traes_5DL_D30112BA7 Traes_5DL_D33B187A6 Traes_5DL_D3839C12F Traes_5DL_D3AA8B440 Traes_5DL_D3C626C21 Traes_5DL_D417BD0E2 Traes_5DL_D418E8B7D Traes_5DL_D44FBB27D Traes_5DL_D4AC8C679 Traes_5DL_D55A92426 Traes_5DL_D5836CCE6 Traes_5DL_D5B319876 Traes_5DL_D75A4AB54 Traes_5DL_D776E4857 Traes_5DL_D7E01DE5D Traes_5DL_D801CE58D Traes_5DL_D8697B9F3 Traes_5DL_D9254BD75 Traes_5DL_D944482BC
Traes_5DL_D994DF96F Traes_5DL_D9C58C735 Traes_5DL_D9C836731 Traes_5DL_DA19E2C89 Traes_5DL_DAE12FAE0 Traes_5DL_DBE8E64C4 Traes_5DL_DC05BBB89 Traes_5DL_DCA3277AC Traes_5DL_DCCD357D5 Traes_5DL_DCD57A320 Traes_5DL_DD434B1AD Traes_5DL_DDCEEBCDB Traes_5DL_DE5F260E1 Traes_5DL_DE6655871 Traes_5DL_DE79437B6 Traes_5DL_DE9A8CD90 Traes_5DL_DF1C4572B Traes_5DL_DF387C99F Traes_5DL_DF44499A6 Traes_5DL_DF52B7CB3 Traes_5DL_DF630EA17 Traes_5DL_DF776BA87 Traes_5DL_DFB68E9AA Traes_5DL_DFE049526 Traes_5DL_DFE47E78E

Regulon: Traes_2BL_EBA73F94F targets
